One subsystem of EMBL GEMs Streptomyces albus subsp albus NRRL F 4971, a genome-scale metabolic model of Streptomyces albus subsp albus NRRL F 4971: 7 reactions and 8 genes.
The model file names no subsystems; reactions are grouped by the subsystem or pathway that their identifiers have in BiGG, VMH, KEGG or MetaCyc, so a group may be only a fragment of its pathway.

reaction | equation | compartment | EC | gene rule | PMID
Malate synthase | Acetyl-CoA + Glyoxylate + H2O -> CoA + H+ + L-Malate | cytosol | 2.3.3.9 | WP_030547502.1 | -
Malic enzyme (NAD) | L-Malate + NAD+ -> CO2 + NADH + Pyruvate | cytosol | 1.1.1.39 | WP_030545086.1 | -
Malic enzyme (NADP) | L-Malate + NADP+ -> CO2 + NADPH + Pyruvate | cytosol | 1.1.1.40 | WP_030545086.1 or WP_030549240.1 | -
Inorganic diphosphatase | H2O + Diphosphate -> H+ + 2 Phosphate | cytosol | 3.6.1.1 | WP_019707647.1 or WP_030544062.1 or WP_030548879.1 | -
Inorganic triphosphatase | H2O + Inorganic triphosphate -> H+ + Phosphate + Diphosphate | cytosol | 3.6.1.25 | WP_030548879.1 | -
Phosphoenolpyruvate carboxylase | CO2 + H2O + Phosphoenolpyruvate -> H+ + Oxaloacetate + Phosphate | cytosol | 4.1.1.31 | WP_030544089.1 | -
Phosphoenolpyruvate carboxykinase | ATP + Oxaloacetate -> ADP + CO2 + Phosphoenolpyruvate | cytosol | 4.1.1.49 | WP_030544871.1 | -

Subsystem: Anaplerotic Reactions